MapMan bin: Cell cycle organisation > DNA replication > elongation > DNA polymerase alpha complex > primase component POLA4
Species: Davidia involucrata
Database: MapMan bin assignment (PLAZA 5.0)
Identifier: 13.2.3.1.4
Parent bin: Cell cycle organisation > DNA replication > elongation > DNA polymerase alpha complex

Genes assigned to this bin (1):
- Dinv38840
